L-phenylalanine degradation in Rhodococcus maanshanensis

Class: Amino-acid degradation. Proteins placed by automatic annotation (unreviewed entries).

Other members. Genes: SAMN05444583_103154 (A0A1H7JG09)
